GDP-alpha-D-mannose biosynthesis in Leptocoma aspasia

Class: Nucleotide-sugar biosynthesis. Proteins placed by automatic annotation (unreviewed entries).

Sub-pathway: alpha-D-mannose 1-phosphate from D-fructose 6-phosphate
Step 1 of 2: mannose-6-phosphate isomerase (EC 5.3.1.8). Genes: Mpi (LEPASP_R14754, A0A7L0VSV2)
  D-mannose 6-phosphate = D-fructose 6-phosphate [RHEA:12356]
Step 2 of 2: phosphomannomutase (EC 5.4.2.8). Genes: Pmm1 (LEPASP_R01741, A0A7L0VAX1), Pmm2 (LEPASP_R14615, A0A7L0VND0)
  alpha-D-mannose 1-phosphate = D-mannose 6-phosphate [RHEA:11140]
